Menaquinone biosynthesis in Salipiger abyssi JLT2014

Genome GCF_001975705.1 (Alphaproteobacteria); 6 of 12 orthologous groups present.

- MenH, 2-succinyl-6-hydroxy-2,4-cyclohexadiene-1-carboxylate synthase (COG0596; EC 4.2.99.20): Ga0080574_RS00170 (WP_076693956.1, 263 aa), Ga0080574_RS08800 (WP_076697321.1, 273 aa), Ga0080574_RS08815 (WP_076697336.1, 263 aa), Ga0080574_RS08820 (WP_076697341.1, 237 aa), Ga0080574_RS10810 (WP_076698627.1, 260 aa), Ga0080574_RS11395 (WP_076698956.1, 332 aa), Ga0080574_RS13000 (WP_076699797.1, 285 aa), Ga0080574_RS14995 (WP_076701076.1, 278 aa), Ga0080574_RS23215 (WP_083716931.1, 301 aa), Ga0080574_RS23305 (WP_076705271.1, 254 aa), Ga0080574_RS23575 (WP_076705395.1, 236 aa), Ga0080574_RS23590 (WP_076705400.1, 246 aa), Ga0080574_RS26435 (WP_076695746.1, 264 aa)
- MenE/FadK, O-succinylbenzoic acid-CoA ligase (COG0318; EC 6.2.1.26): Ga0080574_RS00875 (WP_076694234.1, 549 aa), Ga0080574_RS01805 (WP_076694700.1, 393 aa), Ga0080574_RS02560 (WP_076695034.1, 532 aa), Ga0080574_RS07245 (WP_076696533.1, 541 aa), Ga0080574_RS08830 (WP_076697346.1, 632 aa), Ga0080574_RS09585 (WP_076697957.1, 547 aa), Ga0080574_RS09640 (WP_076697983.1, 546 aa), Ga0080574_RS18650 (WP_076703163.1, 507 aa), Ga0080574_RS21800 (WP_076704542.1, 503 aa), Ga0080574_RS24880 (WP_076706234.1, 538 aa)
- MenB, 1,4-dihydroxy-2-naphthoyl-CoA synthase (COG0447; EC 4.1.3.36): Ga0080574_RS00885 (WP_076694239.1, 260 aa), Ga0080574_RS24510 (WP_076706171.1, 268 aa), Ga0080574_RS24875 (WP_076706233.1, 259 aa)
- FadM, 1,4-dihydroxy-2-naphthoyl-CoA hydrolase (COG0824; EC 3.1.2.28): Ga0080574_RS00840 (WP_076694220.1, 147 aa), Ga0080574_RS01030 (WP_076694294.1, 134 aa), Ga0080574_RS08960 (WP_076697446.1, 143 aa), Ga0080574_RS09135 (WP_076697572.1, 129 aa), Ga0080574_RS14500 (WP_076700697.1, 178 aa), Ga0080574_RS25105 (WP_076706275.1, 279 aa), Ga0080574_RS25110 (WP_076706276.1, 293 aa)
- Add, 6-amino-6-deoxyfutalosine deaminase (COG1816; EC 3.5.4.40): Ga0080574_RS07270 (WP_076696545.1, 332 aa)
- MtnN, Futalosine hydrolase (COG0775; EC 3.2.2.26): Ga0080574_RS15795 (WP_076701679.1, 494 aa)
Not found in this genome: MenF (COG1169), MenD (COG1165), MenC (COG1441), MenA (COG1575), MqnA (COG1427), MqnD (COG2107)
